MapMan bin: Cell cycle organisation > organellar DNA replication > genome stability maintenance > regulatory factor (MSH1)
Species: Secale cereale
Database: MapMan bin assignment (PLAZA 5.0)
Identifier: 13.5.8.5
Parent bin: Cell cycle organisation > organellar DNA replication > genome stability maintenance

Genes assigned to this bin (1):
- GWHGASIY009487
